5-phospho-alpha-D-ribose 1-diphosphate biosynthesis in Wenxinia marina DSM 24838

Class: Metabolic intermediate biosynthesis. Proteins placed by automatic annotation (unreviewed entries).

Member: phosphopentomutase (EC 5.4.2.7). Genes: deoB (Wenmar_02814, A0A0D0QC65)
  alpha-D-ribose 1-phosphate = D-ribose 5-phosphate [RHEA:18793]
  2-deoxy-alpha-D-ribose 1-phosphate = 2-deoxy-D-ribose 5-phosphate [RHEA:27658]
